EMBL GEMs Pseudomonas yangmingensis DSM 24213: Reactions with no subsystem
Organism: Pseudomonas yangmingensis DSM 24213
17 reactions and 10 genes.

1. Alcohol dehydrogenase (ethanol, NADP) (ALCD2yi), EC 1.1.1.71
   Acetaldehyde + H+ + NADPH -> Ethanol + NADP+  (cytosol)
   Genes: WP_093473621.1

2. Alcohol dehydrogenase (propanol) (ALCD3), EC 1.1.1.202
   NAD+ + 1-Propanol <-> H+ + NADH + Propanal  (cytosol)
   Genes: WP_093479060.1

3. Arsenate reductase (thioredoxin) (ASR2), EC 1.20.4.4
   Arsenate + Reduced thioredoxin -> Arsenite + H2O + Oxidized thioredoxin  (cytosol)
   Genes: WP_093474502.1

4. 4 carboxymuconolactone decarboxylase (CMLDC), EC 4.1.1.44
   4-Carboxymuconolactone -> CO2 + H+ + 5-Oxo-4,5-dihydrofuran-2-acetate  (cytosol)

5. CYSS2, EC 2.5.1.47
   O-Acetyl-L-serine + Thiosulfate -> Acetate + S-Sulfo-L-cysteine  (cytosol)
   Genes: WP_093471203.1

6. Cystathionine b synthase (CYSTS_2)
   L-Homocysteine + L-Serine -> H2O + L Cystathionine  (cytosol)

7. Cystathionine g lyase (CYSTGL_1)
   H2O + L Cystathionine -> 2-Oxobutanoate + L-Cysteine + Ammonium  (cytosol)
   Genes: WP_093473419.1

8. Biomass reaction (Growth)
   0.000215957 10-Formyltetrahydrofolate + 0.497466 L-Alanine + 0.000215957 S-Adenosyl-L-methionine + 0.286451 L-Arginine + 0.233442 L-Asparagine + 0.233442 L-Aspartate + 52.4155 ATP + 0.00504062 Calcium + 0.00504062 Chloride + 0.000557809 CoA + 9.68419e-05 Co2+ + 0.129292 CTP + 0.000686609 Cu2+ + 0.0886878 L-Cysteine + 0.0253397 DATP + 0.0261638 DCTP + 0.0261638 DGTP + 0.0253397 DTTP + 0.000215957 FAD + 0.00650293 Fe2+ + 0.00756142 Fe3+ + 0.254849 L-Glutamine + 0.254849 L-Glutamate + 0.59329 Glycine + 0.208303 GTP + 47.0666 H2O + 0.0917461 L-Histidine + 0.281354 L-Isoleucine + 0.189029 Potassium + 0.436303 L-Leucine + 0.332324 L-Lysine + 0.148832 L-Methionine + 0.00840103 Magnesium + 0.000215957 5,10-Methylenetetrahydrofolate + 0.000669178 Mn2+ + 9.68419e-05 Menaquinol 8 + 0.00177318 NAD+ + 0.000432883 NADP+ + 0.179414 L-Phenylalanine + 0.214074 L-Proline + 0.000215957 Pyridoxal 5'-phosphate + 0.000215957 Riboflavin + 0.208977 L-Serine + 0.004201 Sulfate + 0.000215957 5,6,7,8-Tetrahydrofolate + 0.000215957 Thiamine diphosphate + 0.245675 L-Threonine + 0.0550478 L-Tryptophan + 0.133541 L-Tyrosine + 0.0968419 Undecaprenyl-diphospho-N-acetylmuramoyl-(N-acetylglucosamine)-L-ala-D-glu-meso-2,6-diaminopimeloyl-D-ala-D-ala + 0.139553 UTP + 0.409798 L-Valine + 0.000330231 Zinc -> 52.2462 ADP + 52.2462 H+ + 52.242 Phosphate + 0.749462 Diphosphate  (cytosol)

9. Glutaredoxin reductase (GRXR), EC 1.8.4.2
   Glutaredoxin (oxidized) + 2 Reduced glutathione -> Glutaredoxin (reduced) + Oxidized glutathione  (cytosol)
   Genes: WP_093472883.1 or WP_093476136.1 or WP_093477833.1

10. 2-hydroxyhepta-2,4-diene-1,7-dioate isomerase (HHDDI_1)
   2-Hydroxyhepta-2-4-dienedioate <-> 2-Oxohept-3-ene-1,7-dioate  (cytosol)

11. 3-ketoacyl-CoA thiolase (KAT2), EC 2.3.1.9
   3-Oxohexanoyl-CoA + CoA -> Acetyl-CoA + Butanoyl-CoA  (cytosol)
   Genes: WP_093472406.1 or WP_093475432.1

12. Hydroxymethylglutaryl CoA synthase (ir) (HMGCOASi), EC 2.3.3.10
   Acetoacetyl-CoA + Acetyl-CoA + H2O -> CoA + H+ + Hydroxymethylglutaryl CoA  (cytosol)

13. 3-ketoacyl-CoA thiolase (KAT3), EC 2.3.1.9
   3-Oxooctanoyl-CoA + CoA -> Acetyl-CoA + Hexanoyl-CoA (n-C6:0CoA)  (cytosol)
   Genes: WP_093475432.1

14. 3-ketoacyl-CoA thiolase (KAT4), EC 2.3.1.9
   3-Oxodecanoyl-CoA + CoA -> Acetyl-CoA + Octanoyl-CoA (n-C8:0CoA)  (cytosol)
   Genes: WP_093475432.1

15. 3-ketoacyl-CoA thiolase (KAT5), EC 2.3.1.9
   3-Oxododecanoyl-CoA + CoA -> Acetyl-CoA + Decanoyl-CoA (n-C10:0CoA)  (cytosol)
   Genes: WP_093475432.1

16. 3-ketoacyl-CoA thiolase (KAT6), EC 2.3.1.9
   3-Oxotetradecanoyl-CoA + CoA -> Acetyl-CoA + Dodecanoyl-CoA (n-C12:0CoA)  (cytosol)
   Genes: WP_093475432.1

17. 3-ketoacyl-CoA thiolase (KAT7), EC 2.3.1.9
   3-Oxohexadecanoyl-CoA + CoA -> Acetyl-CoA + Tetradecanoyl-CoA (n-C14:0CoA)  (cytosol)
   Genes: WP_093475432.1